RNA processing > pre-mRNA splicing > U2-type-intron-specific major spliceosome > U1 small nuclear ribonucleoprotein particle (snRNP) > accessory protein activities > pre-mRNA-processing protein (PRP40C)
Oryza sativa ssp. indica, MapMan bin assignment (PLAZA 5.0)

Identifier: 16.2.1.1.5.5
Parent bin: RNA processing > pre-mRNA splicing > U2-type-intron-specific major spliceosome > U1 small nuclear ribonucleoprotein particle (snRNP) > accessory protein activities

Genes assigned to this bin (1):
- OsR498G1018938800.01
